# Coenzyme metabolism > iron-sulfur cluster assembly machinery > mitochondrial ISC system > transfer phase

Organism: Secale cereale
Source: MapMan bin assignment (PLAZA 5.0)

Coenzyme metabolism > iron-sulfur cluster assembly machinery > mitochondrial ISC system > transfer phase > scaffold protein (ISC-A) (1):
- GWHGASIY018447

Coenzyme metabolism > iron-sulfur cluster assembly machinery > mitochondrial ISC system > transfer phase > scaffold protein (NFU4/5) (1):
- GWHGASIY001341

Coenzyme metabolism > iron-sulfur cluster assembly machinery > mitochondrial ISC system > transfer phase > assembly factor (INDL) (1):
GWHGASIY018626

Coenzyme metabolism > iron-sulfur cluster assembly machinery > mitochondrial ISC system > transfer phase > assembly factor (IBA57) (1):
GWHGASIY022291

Coenzyme metabolism > iron-sulfur cluster assembly machinery > mitochondrial ISC system > transfer phase > chaperone (HSCA) (5):
GWHGASIY010989 GWHGASIY016026 GWHGASIY026872 GWHGASIY029415 GWHGASIY030351

Coenzyme metabolism > iron-sulfur cluster assembly machinery > mitochondrial ISC system > transfer phase > chaperone (HSCB) (2):
GWHGASIY035276, GWHGASIY038513

Identifier: 7.11.2.2
Parent bin: Coenzyme metabolism > iron-sulfur cluster assembly machinery > mitochondrial ISC system
Child terms with annotated genes: Coenzyme metabolism > iron-sulfur cluster assembly machinery > mitochondrial ISC system > transfer phase > scaffold protein (ISC-A) (1); Coenzyme metabolism > iron-sulfur cluster assembly machinery > mitochondrial ISC system > transfer phase > scaffold protein (NFU4/5) (1); Coenzyme metabolism > iron-sulfur cluster assembly machinery > mitochondrial ISC system > transfer phase > assembly factor (INDL) (1); Coenzyme metabolism > iron-sulfur cluster assembly machinery > mitochondrial ISC system > transfer phase > assembly factor (IBA57) (1); Coenzyme metabolism > iron-sulfur cluster assembly machinery > mitochondrial ISC system > transfer phase > chaperone (HSCA) (5); Coenzyme metabolism > iron-sulfur cluster assembly machinery > mitochondrial ISC system > transfer phase > chaperone (HSCB) (2)
